Path2Models BMID000000141879: Aminoacyl-tRNA biosynthesis
Organism: Psychrobacter cryohalolentis (strain K5)
26 reactions and 52 genes.
The model assigns no subsystems; reactions are grouped by the KEGG pathway of their KEGG reaction, so a group may be only a fragment of its pathway. Arrows are two-way because the pipeline did not curate directions.

1. 10-Formyltetrahydrofolate:L-methionyl-tRNA N-formyltransferase, EC 2.1.2.9
   (6S)-5,6,7,8-tetrahydrofolate + N-formylmethionyl-tRNA(fMet) <-> 10-formyltetrahydrofolate(2-) + Met-tRNA(Met)  (intracellular)
   Genes: fmt
   KEGG R03940

2. L-Methionine:tRNAMet ligase (AMP-forming), EC 6.1.1.10
   H(+) + diphosphate(3-) + AMP + Met-tRNA(Met) <-> ATP + L-methionine zwitterion + tRNA(Met)  (intracellular)
   Genes: metG or MetaCyc_GHE9_1628_MONOMER
   KEGG R03659

3. L-Cysteine:tRNA(Cys) ligase (AMP-forming), EC 6.1.1.16
   H(+) + ATP + L-cysteine zwitterion + tRNA(Cys) <-> diphosphate(3-) + AMP + L-cysteinyl-tRNA(Cys)  (intracellular)
   Genes: cysS or MetaCyc_GHE9_1033_MONOMER
   KEGG R03650

4. L-glutamate:tRNA(Glu) ligase (AMP-forming), EC 6.1.1.17, 6.1.1.24
   ATP + L-glutamate + tRNA(Glu) <-> diphosphate(3-) + AMP + L-glutamyl-tRNA(Glu)  (intracellular)
   Genes: gltX or MetaCyc_GHE9_2390_MONOMER or MetaCyc_GHE9_2431_MONOMER
   KEGG R05578

5. Glu-tRNA(Gln):L-glutamine amido-ligase(ADP-forming), EC 6.3.5.7
   H2O + ATP + L-glutamine zwitterion + L-glutamyl-tRNA(Glu) <-> 2 H(+) + ADP + L-glutamate + Gln-tRNA(Gln) + phosphate  (intracellular)
   Genes: gatB or gatA or gatC or MetaCyc_GHE9_492_MONOMER or MetaCyc_GHE9_493_MONOMER or MetaCyc_GHE9_494_MONOMER
   KEGG R03905

6. L-Glutamine:tRNA(Gln) ligase (AMP-forming), EC 6.1.1.18
   H(+) + diphosphate(3-) + AMP + Gln-tRNA(Gln) <-> ATP + L-glutamine zwitterion + tRNA(Gln)  (intracellular)
   Genes: PCRYO_RS03460 or MetaCyc_GHE9_689_MONOMER
   KEGG R03652

7. Asp-tRNA(Asn):L-glutamine amido-ligase (ADP-forming), EC 6.3.5.6
   H2O + ATP + L-glutamine zwitterion + L-aspartyl-tRNA(Asn) <-> 2 H(+) + ADP + L-glutamate + Asn-tRNA(Asn) + phosphate  (intracellular)
   Genes: gatB or gatA or gatC or MetaCyc_GHE9_494_MONOMER
   KEGG R04212

8. L-Asparagine:tRNA(Asn) ligase (AMP-forming), EC 6.1.1.22
   H(+) + diphosphate(3-) + AMP + Asn-tRNA(Asn) <-> L-asparagine zwitterion + ATP + tRNA(Asn)  (intracellular)
   KEGG R03648

9. L-Aspartate:tRNAAsp ligase (AMP-forming), EC 6.1.1.-, 6.1.1.23
   ATP + L-aspartate(1-) + tRNA(Asn) <-> diphosphate(3-) + AMP + L-aspartyl-tRNA(Asn)  (intracellular)
   KEGG R03647

10. L-Aspartate:tRNA(Asp) ligase (AMP-forming), EC 6.1.1.12, 6.1.1.23
   ATP + L-aspartate(1-) + tRNA(Asp) <-> diphosphate(3-) + AMP + L-aspartyl-tRNA(Asn)  (intracellular)
   Genes: aspS or MetaCyc_GHE9_1213_MONOMER
   KEGG R05577

11. L-Isoleucine:tRNA(Ile) ligase (AMP-forming), EC 6.1.1.5
   H(+) + diphosphate(3-) + AMP + L-isoleucyl-tRNA(Ile) <-> L-isoleucine zwitterion + ATP + tRNA(Ile)  (intracellular)
   Genes: ileS or MetaCyc_GHE9_413_MONOMER
   KEGG R03656

12. L-Histidine:tRNA(His) ligase (AMP-forming), EC 6.1.1.21
   H(+) + diphosphate(3-) + AMP + L-histidyl-tRNA(His) <-> L-histidine zwitterion + ATP + tRNA(His)  (intracellular)
   Genes: hisS or MetaCyc_GHE9_677_MONOMER
   KEGG R03655

13. L-Phenylalanine:tRNA(Ala) ligase (AMP-forming), EC 6.1.1.20
   H(+) + diphosphate(3-) + AMP + L-phenylalanyl-tRNA(Phe) <-> ATP + tRNA(Phe) + L-phenylalanine  (intracellular)
   Genes: pheT or pheS or MetaCyc_GHE9_2347_MONOMER or MetaCyc_GHE9_2348_MONOMER
   KEGG R03660

14. L-Arginine:tRNA(Arg) ligase (AMP-forming), EC 6.1.1.19
   2 H(+) + diphosphate(3-) + AMP + Arg-tRNA(Arg) <-> ATP + L-argininium(1+) + tRNA(Arg)  (intracellular)
   Genes: argS or MetaCyc_GHE9_2283_MONOMER
   KEGG R03646

15. glycine:tRNA(Gly) ligase (AMP-forming), EC 6.1.1.14
   H(+) + diphosphate(3-) + AMP + glycyl-tRNA(Gly) <-> glycine + ATP + tRNA(Gly)  (intracellular)
   Genes: glyS or glyQ or MetaCyc_GHE9_2097_MONOMER or MetaCyc_GHE9_2098_MONOMER
   KEGG R03654

16. L-Serine:tRNA(Ser) ligase (AMP-forming), EC 6.1.1.11
   H(+) + diphosphate(3-) + AMP + L-seryl-tRNA(Ser) <-> ATP + L-serine + tRNA(Ser)  (intracellular)
   Genes: serS or MetaCyc_GHE9_1891_MONOMER
   KEGG R03662

17. L-serine:tRNASec ligase (AMP-forming), EC 6.1.1.11
   H(+) + ATP + L-serine + tRNA(Sec) <-> diphosphate(3-) + AMP + L-seryl-tRNA(Sec)  (intracellular)
   Genes: serS or MetaCyc_GHE9_1891_MONOMER
   KEGG R08218

18. L-Valine:tRNAVal ligase (AMP-forming), EC 6.1.1.9
   H(+) + diphosphate(3-) + AMP + L-valyl-tRNA(Val) <-> L-valine zwitterion + ATP + tRNA(Val)  (intracellular)
   Genes: PCRYO_RS10925 or MetaCyc_GHE9_2181_MONOMER
   KEGG R03665

19. L-Alanine:tRNA(Ala) ligase (AMP-forming), EC 6.1.1.7
   H(+) + diphosphate(3-) + AMP + Ala-tRNA(Ala) <-> ATP + L-alanine zwitterion + tRNA(Ala)  (intracellular)
   Genes: alaS or MetaCyc_GHE9_1673_MONOMER
   KEGG R03038

20. L-Lysine:tRNALys ligase (AMP-forming), EC 6.1.1.6
   H(+) + ATP + L-lysinium(1+) + MNXM95609 <-> diphosphate(3-) + AMP + L-lysyl-tRNA(Lys)  (intracellular)
   Genes: epmA or lysS or MetaCyc_GHE9_309_MONOMER or MetaCyc_GHE9_1439_MONOMER
   KEGG R03658

21. L-Leucine:tRNA(Leu) ligase (AMP-forming), EC 6.1.1.4
   H(+) + diphosphate(3-) + AMP + Leu-tRNA(Leu) <-> L-leucine zwitterion + ATP + tRNA(Leu)  (intracellular)
   Genes: leuS or MetaCyc_GHE9_590_MONOMER
   KEGG R03657

22. L-Threonine:tRNA(Thr) ligase (AMP-forming), EC 6.1.1.3
   H(+) + diphosphate(3-) + AMP + L-threonyl-tRNA(Thr) <-> L-threonine zwitterion + ATP + tRNA(Thr)  (intracellular)
   Genes: thrS or MetaCyc_GHE9_2479_MONOMER
   KEGG R03663

23. L-Tryptophan -tRNA(Trp) ligase (AMP-forming), EC 6.1.1.2
   H(+) + diphosphate(3-) + AMP + L-tryptophyl-tRNA(Trp) <-> ATP + tRNA(Trp) + L-tryptophan zwitterion  (intracellular)
   Genes: trpS or MetaCyc_GHE9_1788_MONOMER
   KEGG R03664

24. L-Tyrosine:tRNA(Tyr) ligase (AMP-forming), EC 6.1.1.1
   H(+) + diphosphate(3-) + AMP + L-tyrosyl-tRNA(Tyr) <-> ATP + L-tyrosine zwitterion + tRNA(Tyr)  (intracellular)
   Genes: tyrS or MetaCyc_GHE9_2318_MONOMER
   KEGG R02918

25. L-proline:tRNA(Pro) ligase (AMP-forming), EC 6.1.1.15
   H(+) + diphosphate(3-) + AMP + L-prolyl-tRNA(Pro) <-> L-proline + ATP + tRNA(Pro)  (intracellular)
   Genes: PCRYO_RS02400 or MetaCyc_GHE9_479_MONOMER
   KEGG R03661

26. L-Glutamate:tRNA(Gln) ligase (AMP-forming), EC 6.1.1.24
   H(+) + ATP + tRNA(Gln) + L-glutamate <-> diphosphate(3-) + AMP + L-glutamyl-tRNA(Glu)  (intracellular)
   Genes: MetaCyc_GHE9_2431_MONOMER
   KEGG R03651

Genes: fmt, gltX, MetaCyc_GHE9_2390_MONOMER, MetaCyc_GHE9_2431_MONOMER, ileS, MetaCyc_GHE9_413_MONOMER, hisS, MetaCyc_GHE9_677_MONOMER, pheT, pheS, MetaCyc_GHE9_2347_MONOMER, MetaCyc_GHE9_2348_MONOMER, argS, MetaCyc_GHE9_2283_MONOMER, PCRYO_RS03460, MetaCyc_GHE9_689_MONOMER, cysS, MetaCyc_GHE9_1033_MONOMER, glyS, glyQ, MetaCyc_GHE9_2097_MONOMER, MetaCyc_GHE9_2098_MONOMER, aspS, MetaCyc_GHE9_1213_MONOMER, serS, MetaCyc_GHE9_1891_MONOMER, metG, MetaCyc_GHE9_1628_MONOMER, PCRYO_RS10925, MetaCyc_GHE9_2181_MONOMER, alaS, MetaCyc_GHE9_1673_MONOMER, epmA, lysS, MetaCyc_GHE9_309_MONOMER, MetaCyc_GHE9_1439_MONOMER, leuS, MetaCyc_GHE9_590_MONOMER, thrS, MetaCyc_GHE9_2479_MONOMER, trpS, MetaCyc_GHE9_1788_MONOMER, tyrS, MetaCyc_GHE9_2318_MONOMER, PCRYO_RS02400, MetaCyc_GHE9_479_MONOMER, gatB, gatA, gatC, MetaCyc_GHE9_492_MONOMER, MetaCyc_GHE9_493_MONOMER, MetaCyc_GHE9_494_MONOMER